Glutathione biosynthesis

Organism: Brassica oleracea
Source: Plant Reactome R-BOL-1119483

Inferred computationally, by protein orthology, from the curated rice pathway; names of forms and residue numbers follow that pathway's proteins.

Parent pathway: Cofactor biosyntheses

Steps:

Step 1. glutathione synthetase
Inputs: gGluCys + ATP + Gly
Outputs: GSH + Pi + ADP
Takes place in: cytosol
Catalyst: Homologues of glutathione synthetase (LOC_OS12G34380.1), glutathione synthase activity (EC 6.3.2.3)
Where:
  gGluCys = L-gamma-glutamyl-L-cysteinate(1-)
  Gly = glycine zwitterion
  GSH = glutathionate(1-)
  Homologues of glutathione synthetase (LOC_OS12G34380.1) = any of LOC106301286, LOC106319219

Members (2): LOC106301286, LOC106319219